Glycolate biosynthesis in Sinorhizobium meliloti 1021

Class: Organic acid metabolism. Proteins placed by automatic annotation (unreviewed entries).

Sub-pathway: glycolate from 2-phosphoglycolate
Step 1 of 1: phosphoglycolate phosphatase (EC 3.1.3.18). Genes: gph1 (SMc00151, Q92PB7)
  2-phosphoglycolate + H2O = glycolate + phosphate [RHEA:14369]
